MapMan bin: Protein translocation > endoplasmic reticulum > co-translational insertion system > SRP (signal recognition particle) complex > component SRP54
Species: Ananas comosus
Database: MapMan bin assignment (PLAZA 5.0)
Identifier: 23.3.1.1.5
Parent bin: Protein translocation > endoplasmic reticulum > co-translational insertion system > SRP (signal recognition particle) complex

Genes assigned to this bin (1):
- Aco005200
